2-deoxy-D-ribose 1-phosphate degradation in Dokdonia pacifica

Class: Carbohydrate degradation. Proteins placed by automatic annotation (unreviewed entries).

Sub-pathway: D-glyceraldehyde 3-phosphate and acetaldehyde from 2-deoxy-alpha-D-ribose 1-phosphate
Step 2 of 2: deoxyribose-phosphate aldolase (EC 4.1.2.4). Genes: deoC (SAMN06265376_106173, A0A239BI50)
  2-deoxy-D-ribose 5-phosphate = D-glyceraldehyde 3-phosphate + acetaldehyde [RHEA:12821]
